L-serine biosynthesis in Schleiferia thermophila

Class: Amino-acid biosynthesis. Proteins placed by automatic annotation (unreviewed entries).

Sub-pathway: L-serine from 3-phospho-D-glycerate
Step 2 of 3: phosphoserine transaminase (EC 2.6.1.52). Genes: serC (DES35_101704, A0A369A7Y5)
  O-phospho-L-serine + 2-oxoglutarate = 3-phosphooxypyruvate + L-glutamate [RHEA:14329]
  4-(phosphooxy)-L-threonine + 2-oxoglutarate = (R)-3-hydroxy-2-oxo-4-phosphooxybutanoate + L-glutamate [RHEA:16573]
